Organism: Ceratophyllum demersum
Source: MapMan bin assignment (PLAZA 5.0)

Genes assigned to this bin (10):
CDE05G3124, CDE04G1525, CDE06G0022, CDE09G1240, CDE09G0767, CDE06G2171, CDE02G0745, CDE05G2217, CDE05G2654, CDE02G2879

MapMan bin: Protein modification > phosphorylation > protein serine/threonine phosphatase superfamily > PPM/PP2C Mn/Mg-dependent phosphatase families > clade E phosphatase
Identifier: 18.4.25.2.5
Parent bin: Protein modification > phosphorylation > protein serine/threonine phosphatase superfamily > PPM/PP2C Mn/Mg-dependent phosphatase families
